Pinene, camphor and geraniol degradation - Microbispora hainanensis
KEGG pathway mhai00907
Organism: Microbispora hainanensis (Prokaryotes > Bacteria > Actinomycetota > Microbispora)
Projected from a reference pathway through KEGG orthologs, so not all of it need apply to this organism.
Class: Metabolism > Metabolism of terpenoids and polyketides

[Reactions]
* 3-Hydroxy-3-(4-methylpent-3-en-1-yl)glutaryl-CoA => 7-Methyl-3-oxo-6-octenoyl-CoA. 3-Hydroxy-3-(4-methylpent-3-en-1-yl)glutaryl-CoA <=> 7-Methyl-3-oxo-6-octenoyl-CoA + Acetate (R08090, EC 4.1.3.4). Catalysed by hydroxymethylglutaryl-CoA lyase: OHB01_37000.
* 7-Methyl-3-oxo-6-octenoyl-CoA => 5-Methylhex-4-enoyl-CoA. 7-Methyl-3-oxo-6-octenoyl-CoA + CoA <=> 5-Methylhex-4-enoyl-CoA + Acetyl-CoA (R08091, EC 2.3.1.16). Catalysed by acetyl-CoA acyltransferase: OHB01_15825, OHB01_28340, OHB01_31640, OHB01_37765.
* (2E)-5-Methylhexa-2,4-dienoyl-CoA => 3-Hydroxy-5-methylhex-4-enoyl-CoA. (2E)-5-Methylhexa-2,4-dienoyl-CoA + H2O <=> 3-Hydroxy-5-methylhex-4-enoyl-CoA (R08093, EC 4.2.1.17). Catalysed by enoyl-CoA hydratase: OHB01_03125, OHB01_05390.
* 5-Methyl-3-oxo-4-hexenoyl-CoA => 3-Methylcrotonyl-CoA. 5-Methyl-3-oxo-4-hexenoyl-CoA + CoA <=> 3-Methylcrotonyl-CoA + Acetyl-CoA (R08095, EC 2.3.1.16). Catalysed by acetyl-CoA acyltransferase: OHB01_15825, OHB01_28340, OHB01_31640, OHB01_37765.
* cis-2-Methyl-5-isopropylhexa-2,5-dienoyl-CoA => 3-Hydroxy-2,6-dimethyl-5-methylene-heptanoyl-CoA. cis-2-Methyl-5-isopropylhexa-2,5-dienoyl-CoA + H2O <=> 3-Hydroxy-2,6-dimethyl-5-methylene-heptanoyl-CoA (R06411, EC 4.2.1.17). Catalysed by enoyl-CoA hydratase: OHB01_03125, OHB01_05390.
* trans-2-Methyl-5-isopropylhexa-2,5-dienoyl-CoA => 3-Hydroxy-2,6-dimethyl-5-methylene-heptanoyl-CoA. trans-2-Methyl-5-isopropylhexa-2,5-dienoyl-CoA + H2O <=> 3-Hydroxy-2,6-dimethyl-5-methylene-heptanoyl-CoA (R06412, EC 4.2.1.17). Catalysed by enoyl-CoA hydratase: OHB01_03125, OHB01_05390.
